One subsystem of Gut microbiome atlas model msp_1904, a genome-scale metabolic model of unclassified Bacteroides (metagenomic species pangenome msp_1904): 8 reactions.
The model file names no subsystems; reactions are grouped by the subsystem or pathway that their identifiers have in BiGG, VMH, KEGG or MetaCyc, so a group may be only a fragment of its pathway.

1. UDP-N-acetylmuramoyl-L-alanyl-D-glutamyl-L-lysine:alanyl-D-alanine, EC 6.3.2.10
   ATP + Ala-Ala + UDP-N-acetylmuramoyl-L-alanyl-D-glutamyl-L-lysine -> ADP + Phosphate + H+ + UDP-N-acetylmuramoyl-L-alanyl-D-glutamyl-L-lysyl-D-alanyl-D-alanine  (cytosol)

2. UDP-N-acetylmuramoyl-L-alanyl-D-glutamyl-L-lysine:alanyl-D-alanine, EC 6.3.2.10
   ATP + Ala-Ala + UDP-N-acetylmuramoyl-L-alanyl-gamma-D-glutamyl-L-lysine -> ADP + Phosphate + H+ + UDPMurAc(oyl-L-Ala-D-gamma-Glu-L-Lys-D-Ala-D-Ala)  (cytosol)

3. UDPMurAc(oyl-L-Ala-D-gamma-Glu-L-Lys-D-Ala-D-Ala):undecaprenyl-, EC 2.7.8.13
   Undecaprenylphosphate + UDPMurAc(oyl-L-Ala-D-gamma-Glu-L-Lys-D-Ala-D-Ala) <-> UMP + MurAc(oyl-L-Ala-D-gamma-Glu-L-Lys-D-Ala-D-Ala)-diphospho- undecaprenol  (cytosol)

4. UDPMurAc(oyl-L-Ala-D-gamma-Glu-L-Lys-D-Ala-D-Ala):undecaprenyl-, EC 2.7.8.13
   Undecaprenylphosphate + UDP-N-acetylmuramoyl-L-alanyl-D-glutamyl-6-carboxy-L-lysyl-D-alanyl- D-alanine <-> UMP + Undecaprenyl-diphospho-N-acetylmuramoyl-L-alanyl-D-glutamyl-meso-2-6-diaminopimeloyl-D-alanyl-D-alanine  (cytosol)

5. UDP-N-acetylglucosamine-N-acetylmuramyl-(pentapeptide)pyrophosphoryl-undecaprenol N-acetylglucosamine transferase, EC 2.4.1.227
   UDP-N-acetylglucosamine + Undecaprenyl-diphospho-N-acetylmuramoyl-L-alanyl-D-glutamyl-meso-2-6-diaminopimeloyl-D-alanyl-D-alanine <-> UDP + Undecaprenyl-diphospho-N-acetylmuramoyl--N-acetylglucosamine-L-ala-D-glu-meso-2-6-diaminopimeloyl-D-ala-D-ala  (cytosol)

6. UDP-N-acetylglucosamine-N-acetylmuramyl-(pentapeptide)pyrophosphoryl-undecaprenol N-acetylglucosamine transferase, EC 2.4.1.227
   UDP-N-acetylglucosamine + MurAc(oyl-L-Ala-D-gamma-Glu-L-Lys-D-Ala-D-Ala)-diphospho- undecaprenol <-> UDP + Undecaprenyl-diphospho-N-acetylmuramoyl-(N-acetylglucosamine)-L-alanyl-gamma-D-glutamyl-L-lysyl-D-alanyl-D-alanine  (cytosol)

7. Undecaprenyl-diphospho-N-acetylmuramoyl-(N-acetylglucosamine)-, EC 6.3.1.2
   ATP + NH3 + Undecaprenyl-diphospho-N-acetylmuramoyl-(N-acetylglucosamine)-L-alanyl-gamma-D-glutamyl-L-lysyl-D-alanyl-D-alanine -> ADP + Phosphate + H+ + Undecaprenyl-diphospho-N-acetylmuramoyl-(N-acetylglucosamine)-L-alanyl-D-isoglutaminyl-L-lysyl-D-alanyl-D-alanine  (cytosol)

8. Undecaprenyl-diphosphate phosphohydrolase, EC 3.6.1.27
   H2O + Bactoprenyl diphosphate -> Phosphate + H+ + Undecaprenylphosphate  (cytosol)

Subsystem: Peptidoglycan biosynthesis